# KBTBD2
Organism: Homo sapiens

Predicted complexes listed under this subunit:
1. ALOX15B, KBTBD2 [hu.MAP2, hu.MAP3]